MapMan bin: Protein homeostasis > ubiquitin-proteasome system > ubiquitin-fold protein deconjugation > RUB deconjugation > deneddylase activities > hydrolase (UCH3)
Species: Carica papaya
Database: MapMan bin assignment (PLAZA 5.0)
Identifier: 19.2.3.3.2.2
Parent bin: Protein homeostasis > ubiquitin-proteasome system > ubiquitin-fold protein deconjugation > RUB deconjugation > deneddylase activities

Genes assigned to this bin (1):
- Cpa.g.sc89.37
